A KEGG organism pathway
Organism: Amycolatopsis acidiphila (Prokaryotes > Bacteria > Actinomycetota > Amycolatopsis)
Derived from the reference map by orthology, which does not show that the pathway is active here.

Reaction sequence 1
1. Nitrate <=> Nitrite. Nitrite + Acceptor + H2O <=> Nitrate + Reduced acceptor (R00798, EC 1.7.99.-). Catalysed by assimilatory nitrate reductase electron transfer subunit: LWP59_04835; assimilatory nitrate reductase catalytic subunit: LWP59_04830.
2. Nitrite => Ammonia. Ammonia + 3 NAD+ + 2 H2O <=> Nitrite + 3 NADH + 3 H+ (R00787, EC 1.7.1.15). Catalysed by nitrite reductase (NADH) large subunit: nirB (LWP59_04845); nitrite reductase (NADH) small subunit: nirD (LWP59_04850).

Further reactions
Ammonia => L-Glutamine. ATP + L-Glutamate + Ammonia <=> ADP + Orthophosphate + L-Glutamine (R00253, EC 6.3.1.2). Catalysed by glutamine synthetase: LWP59_05225, glnA (LWP59_05260), LWP59_28500, LWP59_28895, LWP59_31445.
L-Glutamate <=> Ammonia. L-Glutamate + NAD+ + H2O <=> 2-Oxoglutarate + Ammonia + NADH + H+ (R00243, EC 1.4.1.2, 1.4.1.3). Catalysed by glutamate dehydrogenase (NAD(P)+): LWP59_22135; glutamate dehydrogenase: LWP59_08465.
L-Glutamate <=> Ammonia. L-Glutamate + NADP+ + H2O <=> 2-Oxoglutarate + Ammonia + NADPH + H+ (R00248, EC 1.4.1.13, 1.4.1.3). Catalysed by glutamate dehydrogenase (NAD(P)+): LWP59_22135; glutamate synthase (NADPH) large chain: gltB (LWP59_30345), gltB (LWP59_31690); glutamate synthase (NADPH) small chain: LWP59_30340, LWP59_31695.
L-Glutamine => L-Glutamate. 2 L-Glutamate + NADP+ <=> L-Glutamine + 2-Oxoglutarate + NADPH + H+ (R00114, EC 1.4.1.13). Catalysed by glutamate synthase (NADPH) large chain: gltB; glutamate synthase (NADPH) small chain: LWP59_30340, LWP59_31695.
CO2 => HCO3-. HCO3- + H+ <=> CO2 + H2O (R10092, EC 4.2.1.1). Catalysed by carbonic anhydrase: LWP59_21820, LWP59_30640, LWP59_36200.
HCO3- + Cyanate => Carbamate. Cyanate + H+ + HCO3- <=> CO2 + Carbamate (R03546, EC 4.2.1.104). Catalysed by cyanate lyase: cynS (LWP59_39065).
2-Nitropropane => Nitrite. Ethylnitronate + Oxygen + Reduced FMN <=> Acetaldehyde + Nitrite + FMN + H2O (R00025, EC 1.13.12.16). Catalysed by nitronate monooxygenase: LWP59_09300.

Other genes on the map
LWP59_04840: NarK/NasA family nitrate transporter [K02575]

Name of this pathway: Nitrogen metabolism - Amycolatopsis acidiphila
KEGG pathway aacd00910
Class: Metabolism > Energy metabolism

The biological process of the nitrogen cycle is a complex interplay among different microorganisms catalyzing different reactions, where nitrogen is found in various oxidation states ranging from +5 in nitrate to -3 in ammonia. The core nitrogen cycle involves four reduction pathways and two oxidation pathways. Nitrogen fixation is the process of reducing atmospheric molecular nitrogen to ammonia, a biologically useful reduced form incorporated into amino acids and other vital compounds. The ability of fixing atmospheric nitrogen by the nitrogenase enzyme complex is present in restricted prokaryotes (diazotrophs). The other reduction pathways are assimilatory nitrate reduction and dissimilatory nitrate reduction both for conversion to ammonia, and denitrification. Denitrification is a respiration in which nitrate or nitrite is reduced as a terminal electron acceptor under low oxygen or anoxic conditions, producing gaseous nitrogen compounds (N2, NO and N2O) to the atmosphere. The two oxidation pathways are nitrification and anaerobic ammonium oxidation (anammox). Nitrification is the oxidation of ammonia (NH3) with oxygen into nitrite followed by the oxidation of nitrite into nitrate. The first step is performed by ammonia-oxidizing microorganisms (e.g., Nitrosomonas and Nitrosococcus) and the second step by nitrite-oxidizing microorganisms (e.g., Nitrobacter). Anammox is a biochemical process of oxidizing ammonium (NH4+) into dinitrogen gas (N2) using nitrite as an electron acceptor. It occurs in the anammoxosome, a membrane bound compartment inside the cytoplasm, of anammox bacteria (e.g., Planctomycetes).
